superpathway of L-lysine, L-threonine and L-methionine biosynthesis II

Organism: Kalanchoe laxiflora
Source: KlaxifloraCyc enzyme list, placed on PMN pathways by enzyme name (computationally predicted pathway/genome database)

Reaction steps:
[L-homoserine biosynthesis]
1. L-aspartate + ATP => L-aspartyl-4-phosphate + ADP (EC 2.7.2.4; ASPARTATEKIN-RXN)
   enzyme: aspartate kinase, encoded by Kalax.0073s0048, Kalax.0398s0014, Kalax.0019s0053, Kalax.0017s0215
2. L-aspartyl-4-phosphate + NADPH + H+ <=> L-aspartate 4-semialdehyde + phosphate + NADP+ (EC 1.2.1.11; ASPARTATE-SEMIALDEHYDE-DEHYDROGENASE-RXN)
   enzyme: aspartate-semialdehyde dehydrogenase, encoded by Kalax.0120s0058, Kalax.0048s0069
3. L-aspartate 4-semialdehyde + NAD(P)H + H+ => L-homoserine + NAD(P)+ (EC 1.1.1.3; HOMOSERDEHYDROG-RXN)
   enzyme: homoserine dehydrogenase, encoded by Kalax.0216s0064, Kalax.0398s0014, Kalax.0019s0053
[L-methionine biosynthesis II (plants)]
4. L-homoserine + ATP => H+ + O-phospho-L-homoserine + ADP (EC 2.7.1.39; HOMOSERKIN-RXN)
   enzyme: homoserine kinase, encoded by Kalax.0646s0030, Kalax.0013s0091
5. L-cysteine + O-phospho-L-homoserine => L-cystathionine + phosphate (EC 2.5.1.48; CYSPH-RXN)
   no enzyme is linked to this step in the database
6. L-cystathionine => 2-aminoprop-2-enoate + L-homocysteine (EC 4.4.1.8; RXN-15131)
   no enzyme is linked to this step in the database
7. 2-aminoprop-2-enoate => 2-iminopropanoate (RXN-15124; spontaneous)
8. 2-iminopropanoate + H2O => pyruvate + ammonium (EC 3.5.99.10; RXN-15127; spontaneous)
   enzyme: 2-iminopropanoate deaminase, encoded by Kalax.0014s0067, Kalax.0372s0019, Kalax.0007s0092, Kalax.0308s0035
9. 5-methyltetrahydropteroyl tri-L-glutamate + L-homocysteine => tetrahydropteroyl tri-L-glutamate + L-methionine (EC 2.1.1.14; HOMOCYSMET-RXN)
   enzyme: cobalamin-independent homocysteine transmethylase, encoded by Kalax.0283s0004, Kalax.0584s0013, Kalax.0125s0026, Kalax.0585s0013, Kalax.0020s0064, Kalax.0281s0015, Kalax.0011s0213, Kalax.0480s0009
   follows step 6
[L-lysine biosynthesis VI]
10. pyruvate + L-aspartate 4-semialdehyde => (2S,4S)-4-hydroxy-2,3,4,5-tetrahydrodipicolinate + H2O + H+ (EC 4.3.3.7; DIHYDRODIPICSYN-RXN)
   enzyme: 4-hydroxy-tetrahydrodipicolinate synthase, encoded by Kalax.0014s0102, Kalax.0025s0031
   follows step 2
11. (2S,4S)-4-hydroxy-2,3,4,5-tetrahydrodipicolinate + NAD(P)H + H+ => (S)-2,3,4,5-tetrahydrodipicolinate + NAD(P)+ + H2O (EC 1.17.1.8; RXN-14014)
   enzyme: 4-hydroxy-tetrahydrodipicolinate reductase, encoded by Kalax.0122s0018, Kalax.0277s0058, Kalax.0858s0003, Kalax.0035s0084
12. (S)-2,3,4,5-tetrahydrodipicolinate + L-glutamate + H2O + H+ <=> L,L-diaminopimelate + 2-oxoglutarate (EC 2.6.1.83; RXN-7737)
   enzyme: L,L-diaminopimelate aminotransferase, encoded by Kalax.0135s0022, Kalax.1326s0007
13. L,L-diaminopimelate => meso-diaminopimelate (EC 5.1.1.7; DIAMINOPIMEPIM-RXN)
   enzyme: diaminopimelate epimerase, encoded by Kalax.0274s0014, Kalax.0293s0022, Kalax.0008s0197, Kalax.0209s0016
14. meso-diaminopimelate + H+ => L-lysine + CO2 (EC 4.1.1.20; DIAMINOPIMDECARB-RXN)
   enzyme: diaminopimelate decarboxylase, encoded by Kalax.0044s0011, Kalax.1207s0001, Kalax.0739s0020, Kalax.0029s0055
[L-threonine biosynthesis]
15. O-phospho-L-homoserine + H2O => phosphate + L-threonine (EC 4.2.3.1; THRESYN-RXN)
   enzyme: threonine synthase, encoded by Kalax.0105s0013, Kalax.0258s0033, Kalax.0038s0067, Kalax.0877s0003
   follows step 4

Genes (41): Kalax.0073s0048, Kalax.0398s0014, Kalax.0019s0053, Kalax.0017s0215, Kalax.0120s0058, Kalax.0048s0069, Kalax.0216s0064, Kalax.0646s0030, Kalax.0013s0091, Kalax.0014s0067, Kalax.0372s0019, Kalax.0007s0092, Kalax.0308s0035, Kalax.0283s0004, Kalax.0584s0013, Kalax.0125s0026, Kalax.0585s0013, Kalax.0020s0064, Kalax.0281s0015, Kalax.0011s0213, Kalax.0480s0009, Kalax.0014s0102, Kalax.0025s0031, Kalax.0122s0018, Kalax.0277s0058, Kalax.0858s0003, Kalax.0035s0084, Kalax.0135s0022, Kalax.1326s0007, Kalax.0274s0014, Kalax.0293s0022, Kalax.0008s0197, Kalax.0209s0016, Kalax.0044s0011, Kalax.1207s0001, Kalax.0739s0020, Kalax.0029s0055, Kalax.0105s0013, Kalax.0258s0033, Kalax.0038s0067, Kalax.0877s0003

Identifier: PWY-724
Pathway class: Amino Acid Biosynthesis
Sub-pathways: L-lysine biosynthesis VI; L-homoserine biosynthesis; L-methionine biosynthesis II (plants); L-threonine biosynthesis
Evidence in the reference record: computational

Summary (from the reference record of this pathway):
Summary from MetaCyc: Unlike the microbial aspartate superpathway where O-succinyl-homoserine is the intermediate for methionine biosynthesis from homoserine whereas O-phospho-homoserine is the intermediate for threonine biosynthesis (see superpathway of L-lysine, L-threonine and L-methionine biosynthesis I), plants utilize O-phospho-homoserine for the synthesis of both methionine and threonine. Thus in the plant aspartate superpathway O-phospho-homoserine is the branching point for methione and threonine biosynthesis, whereas in the microbial super pathway homoserine is the branching point.
